RNA biosynthesis > RNA polymerase II-dependent transcription > SPT4/5 transcription elongation factor complex > SPT5 component
Chondrus crispus, MapMan bin assignment (Mercator4 X4, Ensembl Plants 39)

Identifier: 15.3.4.2
Parent bin: RNA biosynthesis > RNA polymerase II-dependent transcription > SPT4/5 transcription elongation factor complex

Genes assigned to this bin (1):
- CHC_T00001634001 (hypothetical protein)
